One subsystem of 631.40 (emmamglass/ProbioticsAndWomensHealth), a genome-scale metabolic model of Yersinia intermedia: 24 reactions and 47 genes.
The model file names no subsystems; reactions are grouped by the subsystem or pathway that their identifiers have in BiGG, VMH, KEGG or MetaCyc, so a group may be only a fragment of its pathway.
Gene identifiers with a prefix, such as mbj:KQ51_01759, appear to be sequence matches in KEGG and can belong to other species.

1. Ribokinase, EC 2.7.1.15
   D-Ribose + ATP <=> ribose-5-phosphate + ADP + H+  (cytosol)
   Genes: mbj:KQ51_01759 or yin:CH53_4015 or thq:T2812B_09120 or kor:AWR26_20140 or rox:BV494_20890 or pao:Pat9b_0005 or yin:CH53_1790 or sera:Ser39006_001455 or vga:BSQ33_03655

2. 5-phosphoribose isomerase, EC 5.3.1.6
   ribose-5-phosphate <=> D-Ribulose5-phosphate  (cytosol)
   Genes: yin:CH53_2612 or sde:Sde_0612 or pcay:FRD00_24375 or yin:CH53_3042

3. Phosphogluconate Dehydrogenase (Decarboxylating), EC 1.1.1.351, 1.1.1.44
   NADP + 6-Phospho-D-gluconate <=> NADPH + CO2 + D-Ribulose5-phosphate  (cytosol)
   Genes: mkr:MKOR_00050 or snu:SPNA45_01674 or yin:CH53_3325

4. Erythrose-4-Phosphate Epimerase, EC 5.1.3.1
   D-Ribulose5-phosphate <=> D-Xylulose5-phosphate  (cytosol)
   Genes: yin:CH53_1539

5. Transketolase, EC 2.2.1.1
   D-Xylulose5-phosphate + alpha-D-Ribose 5-phosphate <=> Glyceraldehyde3-phosphate + Sedoheptulose7-phosphate  (cytosol)
   Genes: yin:CH53_2604 or yin:CH53_830 or yin:CH53_829 or apv:Apar_0129

6. Transaldolase, EC 2.2.1.2
   Sedoheptulose7-phosphate + Glyceraldehyde3-phosphate <=> D-fructose-6-phosphate + D-Erythrose4-phosphate  (cytosol)
   Genes: adg:Adeg_0057 or yin:CH53_1082

7. D-Fructose 6-phosphate:D-glyceraldehyde-3-phosphate glycolaldehyde transferase, EC 2.2.1.1
   D-Xylulose5-phosphate + D-Erythrose4-phosphate <=> Glyceraldehyde3-phosphate + 6-O-phosphonato-beta-D-fructofuranose  (cytosol)
   Genes: yin:CH53_2604 or yin:CH53_830 or yin:CH53_829 or apv:Apar_0129

8. 2-Deoxy-D-Ribose-5-Phosphate Acetaldehyde-Lyase (D-Glyceraldehyde-3-Phosphate-Forming), EC 4.1.2.4
   deoxyribose-5-phosphate <=> Acetaldehyde + Glyceraldehyde3-phosphate  (cytosol)
   Genes: yin:CH53_212 or yin:CH53_1118 or tid:Thein_0176

9. 2-Dehydro-3-Deoxy-D-Gluconate-6-Phosphate D-Glyceraldehyde-3-Phosphate-Lyase, EC 4.1.2.-, 4.1.2.14
   2-Keto-3-deoxy-6-phosphogluconate <=> Pyruvate + Glyceraldehyde3-phosphate  (cytosol)
   Genes: yin:CH53_3812 or str:Sterm_0677

10. D-Arabino-Hex-3-Ulose-6-Phosphate Isomerase, EC 5.3.1.27
   D-arabino-6-Phospho-hex-3-ulose <=> 6-O-phosphonato-beta-D-fructofuranose  (cytosol)
   Genes: amed:B224_3863

11. 5-phosphoribose pyrophosphorylase, EC 2.7.6.1
   ATP + ribose-5-phosphate <=> AMP + H+ + PRPP  (cytosol)
   Genes: yen:YE2435

12. ATP:ribose-1,5-bisphosphate phosphotransferase, EC 2.7.4.23
   Ribose 1,5-bisphosphate + ATP + H+ <=> ADP + PRPP  (cytosol)
   Genes: yin:CH53_1261

13. Phosphoglucomutase, EC 5.4.2.2, 5.4.2.7
   Ribose 1-phosphate <=> alpha-D-Ribose 5-phosphate  (cytosol)
   Genes: yin:CH53_1116 or yin:CH53_3119 or stur:STURON_00823

14. 2-Deoxy-D-ribose 1-phosphate 1,5-phosphomutase, EC 5.4.2.7
   deoxyribose-1-phosphate <=> deoxyribose-5-phosphate  (cytosol)
   Genes: yin:CH53_1116

15. Deoxyribokinase, EC 2.7.1.15
   deoxyribose-5-phosphate + ADP + H+ <=> Thyminose + ATP  (cytosol)
   Genes: mbj:KQ51_01759 or yin:CH53_4015 or thq:T2812B_09120 or kor:AWR26_20140 or rox:BV494_20890 or pao:Pat9b_0005 or yin:CH53_1790 or sera:Ser39006_001455 or vga:BSQ33_03655

16. ATP:(R)-glycerate 2-phosphotransferase, EC 2.7.1.-, 2.7.1.165, 2.7.1.31
   Glycerate + ATP <=> ADP + H+ + 2-Phospho-D-glycerate  (cytosol)
   Genes: yin:CH53_64 or yin:CH53_1377

17. ATP:2-dehydro-3-deoxy-D-gluconate 6-phosphotransferase, EC 2.7.1.45
   ATP + 2-keto-3-deoxygluconate <=> ADP + H+ + 2-Dehydro-3-deoxy-D-galactonate 6-phosphate  (cytosol)
   Genes: sulz:C1J03_17390 or llp:GH975_03455 or yin:CH53_1621

18. 6-phosphoglucose dehydrogenase, EC 1.1.1.49
   NADP + beta-D-Glucose 6-phosphate <=> 6-phospho-D-glucono-1-5-lactone + NADPH + H+  (cytosol)
   Genes: yin:CH53_3811

19. 6-Phosphogluconolactonase, EC 3.1.1.31
   H2O + 6-phospho-D-glucono-1-5-lactone <=> H+ + 6-Phospho-D-gluconate  (cytosol)
   Genes: yin:CH53_3182

20. Gluconokinase, EC 2.7.1.12
   ATP + GLCN <=> 6-Phospho-D-gluconate + ADP + H+  (cytosol)
   Genes: yin:CH53_1587 or yin:CH53_366

21. 6-Phospho-D-gluconate hydro-lyase(2-dehydro-3-deoxy-6-phospho-D-gluconate-forming), EC 4.2.1.12
   6-Phospho-D-gluconate => 2-Dehydro-3-deoxy-D-galactonate 6-phosphate + H2O  (cytosol)
   Genes: yin:CH53_360

22. D-glucose:ubiquinone oxidoreductase, EC 1.1.5.2
   Q + ALPHA-D-GLUCOSE <=> Gluconolactone + QH2  (cytosol)
   Genes: hma:pNG7073

23. D-Glucono-1,5-lactone lactonohydrolase, EC 3.1.1.17
   Gluconolactone + H2O <=> GLCN + H+  (cytosol)
   Genes: yin:CH53_4237

24. D-Gluconate:Nadp+ 2-Oxidoreductase, EC 1.1.1.215
   NADP + GLCN <=> 2-Dehydro-D-gluconate + NADPH + H+  (cytosol)
   Genes: yin:CH53_1704

Subsystem: Pentose phosphate pathway